7,8-dihydroneopterin triphosphate biosynthesis in Lachnospira eligens ATCC 27750

Class: Cofactor biosynthesis. Proteins placed by automatic annotation (unreviewed entries).

Sub-pathway: 7,8-dihydroneopterin triphosphate from GTP
Step 1 of 1: GTP cyclohydrolase I (EC 3.5.4.16). Genes: folE (EUBELI_20137, C4Z7K5)
  GTP + H2O = 7,8-dihydroneopterin 3'-triphosphate + formate + H(+) [RHEA:17473]
